One subsystem of EMBL GEMs Bosea lupini LMG 26383 CCUG 61248 R 45681, a genome-scale metabolic model of Bosea lupini LMG 26383 CCUG 61248 R 45681: 20 reactions and 27 genes.
The model file names no subsystems; reactions are grouped by the subsystem or pathway that their identifiers have in BiGG, VMH, KEGG or MetaCyc, so a group may be only a fragment of its pathway.

1. Cytochrome oxidase bo3 (ubiquinol-8: 2.5 protons)
   2.5 H+ [cytosol] + 0.5 O2 [cytosol] + Ubiquinol-8 [cytosol] => H2O [cytosol] + Ubiquinone-8 [cytosol] + 2.5 H+ [extracellular space]
   Genes: WP_091838683.1 and WP_091838686.1 and WP_091838690.1 and WP_091839401.1

2. Cytochrome oxidase bo3 (ubiquinol-8: 4 protons) (periplasm)
   4 H+ [cytosol] + 0.5 O2 [cytosol] + Ubiquinol-8 [cytosol] => H2O [cytosol] + Ubiquinone-8 [cytosol] + 4 H+ [periplasm]
   Genes: WP_091838683.1 and WP_091838686.1 and WP_091838690.1 and WP_091839401.1

3. Glycerol-3-phosphate dehydrogenase (ubiquinone-8)
   Glycerol 3-phosphate + Ubiquinone-8 => Dihydroxyacetone phosphate + Ubiquinol-8  (cytosol)
   Genes: WP_091834778.1

4. Glucose dehydrogenase (ubiquinone-8 as acceptor) (periplasm)
   Ubiquinone-8 [cytosol] + D-Glucose [periplasm] + H2O [periplasm] => Ubiquinol-8 [cytosol] + D-Gluconate [periplasm] + H+ [periplasm]
   Genes: WP_091832381.1

5. L-Lactate dehydrogenase (ubiquinone), EC 1.1.2.3
   L-Lactate + Ubiquinone-8 => Pyruvate + Ubiquinol-8  (cytosol)
   Genes: WP_091831610.1 or WP_091840344.1

6. L-Lactate dehydrogenase (menaquinone), EC 1.1.2.3
   L-Lactate + Menaquinone 8 => Menaquinol 8 + Pyruvate  (cytosol)
   Genes: WP_091831610.1 or WP_091840344.1

7. NADH dehydrogenase (menaquinone-8 & 0 protons)
   H+ + Menaquinone 8 + NADH => Menaquinol 8 + NAD+  (cytosol)
   Genes: WP_091840740.1 or WP_091842498.1

8. NADH dehydrogenase (ubiquinone-8 )
   H+ + NADH + Ubiquinone-8 => NAD+ + Ubiquinol-8  (cytosol)
   Genes: WP_091842498.1

9. NADPH Quinone Reductase (Ubiquinone-8)
   H+ + NADPH + Ubiquinone-8 => NADP+ + Ubiquinol-8  (cytosol)
   Genes: WP_091839079.1 or WP_091840972.1 or WP_091842877.1

10. NADPH Quinone Reductase (Menaquinone-8)
   H+ + Menaquinone 8 + NADPH => Menaquinol 8 + NADP+  (cytosol)
   Genes: WP_091839079.1 or WP_091840740.1

11. NAD transhydrogenase, EC 1.6.1.3
   NAD+ + NADPH => NADH + NADP+  (cytosol)
   Genes: WP_091836414.1 and WP_091836415.1

12. QRr
   H+ + NADPH + Ubiquinone => NADP+ + Ubiquinol  (cytosol)
   Genes: WP_091838852.1

13. NAD(P) transhydrogenase, EC 1.6.1.1
   NADH [cytosol] + NADP+ [cytosol] + 2 H+ [extracellular space] => 2 H+ [cytosol] + NAD+ [cytosol] + NADPH [cytosol]
   Genes: WP_091836414.1 and WP_091836415.1

14. NAD(P) transhydrogenase (periplasm), EC 1.6.1.1
   NADH [cytosol] + NADP+ [cytosol] + 2 H+ [periplasm] => 2 H+ [cytosol] + NAD+ [cytosol] + NADPH [cytosol]
   Genes: WP_091836414.1 and WP_091836415.1

15. Thioredoxin reductase (NADPH), EC 1.8.1.9
   H+ + NADPH + Oxidized thioredoxin => NADP+ + Reduced thioredoxin  (cytosol)
   Genes: WP_091835265.1 or WP_091839808.1 or WP_091841863.1 or WP_091842912.1 or WP_091843338.1 or (WP_091835207.1 and WP_091842912.1) or (WP_091842431.1 and WP_091842912.1)

16. CYO1a
   2 H+ [cytosol] + 2 Ferricytochrome c [cytosol] + Ubiquinol [cytosol] => 2 H+ [extracellular space] + 2 Ferrocytochrome c C42H53FeN8O6S2 [cytosol] + Ubiquinone [cytosol]

17. CYO1b
   0.5 O2 + 2 Ferrocytochrome c C42H53FeN8O6S2 => H2O + 2 Ferricytochrome c  (cytosol)
   Genes: WP_091831822.1 and WP_091831824.1 and WP_091831828.1 and WP_091831830.1

18. NADH dehydrogenase (demethylmenaquinone-8 & 0 protons)
   2-Demethylmenaquinone 8 + H+ + NADH => 2-Demethylmenaquinol 8 + NAD+  (cytosol)
   Genes: WP_091842498.1

19. Trimethylamine N-oxide reductase (demethylmenaquinol 8)
   2-Demethylmenaquinol 8 [cytosol] + H+ [extracellular space] + Trimethylamine N-oxide [extracellular space] => 2-Demethylmenaquinone 8 [cytosol] + H2O [extracellular space] + Trimethylamine [extracellular space]

20. NADPH Quinone Reductase (2-Demethylmenaquinone-8)
   2-Demethylmenaquinone 8 + H+ + NADPH => 2-Demethylmenaquinol 8 + NADP+  (cytosol)
   Genes: WP_091839079.1

Genes: WP_091831822.1, WP_091831824.1, WP_091831828.1, WP_091831830.1, WP_091838683.1, WP_091838686.1, WP_091838690.1, WP_091839401.1, WP_091834778.1, WP_091832381.1, WP_091831610.1, WP_091840344.1, WP_091840740.1, WP_091842498.1, WP_091839079.1, WP_091840972.1, WP_091842877.1, WP_091836414.1, WP_091836415.1, WP_091838852.1, WP_091835265.1, WP_091839808.1, WP_091841863.1, WP_091842912.1, WP_091843338.1, WP_091835207.1, WP_091842431.1

Subsystem: Oxidative Phosphorylation